One subsystem of EMBL GEMs Sphingomonas wittichii RW1, a genome-scale metabolic model of Sphingomonas wittichii RW1: 70 reactions and 58 genes.
The model file names no subsystems; reactions are grouped by the subsystem or pathway that their identifiers have in BiGG, VMH, KEGG or MetaCyc, so a group may be only a fragment of its pathway.

- Adenosine + H+ + H2O => Inosine + Ammonium in the cytosol. Adenosine deaminase (EC 3.5.4.4), encoded by WP_012048698.1.
- ATP + Inosine => ADP + H+ + IMP in the cytosol. Insosine kinase (EC 2.7.1.73), no gene assigned.
- AMP + ATP <=> 2 ADP in the cytosol. Adenylate kinase (EC 2.7.4.3), encoded by WP_011952175.1.
- AMP + GTP <=> ADP + GDP in the cytosol. Adentylate kinase (GTP) (EC 2.7.4.4), encoded by WP_011952175.1.
- ATP => CAMP + Diphosphate in the cytosol. Adenylate cyclase (EC 4.6.1.1), encoded by WP_011951082.1 and WP_011952319.1.
- CAMP + H2O => AMP + H+ in the cytosol. 3',5'-cyclic-nucleotide phosphodiesterase (EC 3.1.4.53), encoded by WP_011950561.1 or WP_011951118.1 or WP_011951435.1.
- Adenosine + ATP => ADP + AMP + H+ in the cytosol. Adenosine kinase (EC 2.7.1.74), encoded by WP_011950973.1 or WP_011952175.1.
- AMP + H2O => Adenine + Alpha-D-Ribose 5-phosphate in the cytosol. AMP nucleosidase (EC 3.2.2.4), encoded by WP_012048877.1.
- Adenine + H+ + H2O => Hypoxanthine + Ammonium in the cytosol. Adenine deaminase (EC 3.5.4.2), encoded by WP_011952579.1 or WP_012049559.1 or WP_081435168.1.
- H2O + Hypoxanthine + Nicotinamide adenine dinucleotide => H+ + Nicotinamide adenine dinucleotide - reduced + Xanthine in the cytosol. Hypoxanthine dehydrogenase (EC 1.17.1.4), encoded by WP_011950974.1 or WP_011951347.1 or (WP_012050052.1 and WP_012050771.1) or (WP_011950576.1 and WP_011951347.1 and WP_011951689.1).
- H2O + Nicotinamide adenine dinucleotide + Xanthine => H+ + Nicotinamide adenine dinucleotide - reduced + Urate in the cytosol. Xanthine dehydrogenase (EC 1.17.1.4), encoded by WP_011950974.1 or WP_011951347.1 or (WP_012050052.1 and WP_012050771.1) or (WP_011950576.1 and WP_011951347.1 and WP_011951689.1).
- 5-Phospho-alpha-D-ribose 1-diphosphate + Xanthine => Diphosphate + Xanthosine 5'-phosphate in the cytosol. Xanthine phosphoribosyltransferase (EC 2.4.2.8), encoded by WP_012048699.1.
- Hypoxanthine + 5-Phospho-alpha-D-ribose 1-diphosphate => IMP + Diphosphate in the cytosol. Hypoxanthine phosphoribosyltransferase (Hypoxanthine) (EC 2.4.2.8), encoded by WP_012048699.1.
- Deoxyinosine + Phosphate <=> 2-Deoxy-D-ribose 1-phosphate + Hypoxanthine in the cytosol. Purine-nucleoside phosphorylase (Deoxyinosine) (EC 2.4.2.4), no gene assigned.
- Deoxyuridine + Phosphate <=> 2-Deoxy-D-ribose 1-phosphate + Uracil in the cytosol. Deoxyuridine phosphorylase (EC 2.4.2.4), no gene assigned.
- Deoxyguanosine + Phosphate <=> 2-Deoxy-D-ribose 1-phosphate + Guanine in the cytosol. Purine-nucleoside phosphorylase (Deoxyguanosine) (EC 2.4.2.4), no gene assigned.
- Guanine + H+ + H2O => Ammonium + Xanthine in the cytosol. Guanine deaminase (EC 3.5.4.3), encoded by WP_012049125.1 or WP_020372145.1.
- Guanine + 5-Phospho-alpha-D-ribose 1-diphosphate => GMP + Diphosphate in the cytosol. Guanine phosphoribosyltransferase (EC 2.4.2.8), encoded by WP_012048699.1.
- ATP + GMP <=> ADP + GDP in the cytosol. Guanylate kinase (GMP:ATP) (EC 2.7.4.8), encoded by WP_011951427.1 or WP_012048922.1.
- H+ + Nicotinamide adenine dinucleotide - reduced + O2 + Uracil => Nicotinamide adenine dinucleotide + Ureidoacrylate peracid in the cytosol. Pyrimidine oxygenase, encoded by (WP_012050291.1 and WP_012050394.1) or (WP_012050291.1 and WP_016745276.1).
- H2O + Ureidoacrylate peracid => Carbamate + H+ + Peroxyaminoacrylate in the cytosol. Peroxyureidoacrylate hydrolase (EC 3.5.1.110), encoded by WP_012050453.1.
- Carbamate + 2 H+ => CO2 + Ammonium in the cytosol. Carbamate deaminase (EC 4.2.1.104), spontaneous (no gene).
- Nicotinamide adenine dinucleotide - reduced + Peroxyaminoacrylate => 3-Aminoacrylate + H2O + Nicotinamide adenine dinucleotide in the cytosol. Peroxyaminoacrylate reductase, encoded by WP_012049707.1.
- 3-Aminoacrylate + H+ + H2O => Malonate semialdehyde + Ammonium in the cytosol. 3-aminoacrylate hydrolase (EC 3.5.1.-), encoded by WP_012050305.1 or WP_012050393.1.
- ATP + H+ + H2O => ITP + Ammonium in the cytosol. ATP amine hydrolysis (spontaneous) (EC 3.5.4.18), spontaneous (no gene).
- AMP + ITP <=> ADP + IDP in the cytosol. Adentylate kinase (ITP), encoded by WP_011952175.1.
- H2O + ITP => H+ + IMP + Diphosphate in the cytosol. Nucleoside triphosphate pyrophosphorylase (itp) (EC 3.6.1.8), encoded by WP_011951416.1.
- Cytosine + H+ + H2O => Ammonium + Uracil in the cytosol. Cytosine deaminase (EC 3.5.4.1), encoded by WP_012048539.1.
- Cytidine + H+ + H2O => Ammonium + Uridine in the cytosol. Cytidine deaminase (EC 3.5.4.5), encoded by WP_012050234.1.
- ATP + CMP <=> ADP + CDP in the cytosol. Cytidylate kinase (CMP) (EC 2.7.4.25), encoded by WP_012048672.1.
- ATP + CDP <=> ADP + CTP in the cytosol. Nucleoside-diphosphate kinase (ATP:CDP) (EC 2.7.4.6), encoded by WP_011950883.1.
- CTP + H2O => CMP + H+ + Diphosphate in the cytosol. Nucleoside triphosphate pyrophosphorylase (ctp) (EC 3.6.1.8), encoded by WP_011951104.1 or WP_011951462.1.
- CDP + Reduced thioredoxin => DCDP + H2O + Oxidized thioredoxin in the cytosol. Ribonucleoside-diphosphate reductase (CDP) (EC 1.17.4.1), encoded by WP_012048890.1.
- ATP + DCMP <=> ADP + DCDP in the cytosol. Cytidylate kinase (dCMP) (EC 2.7.4.25), encoded by WP_012048672.1.
- ATP + DCDP <=> ADP + DCTP in the cytosol. Nucleoside-diphosphate kinase (ATP:dCDP) (EC 2.7.4.6), encoded by WP_011950883.1.
- DCTP + H+ + H2O => DUTP + Ammonium in the cytosol. DCTP deaminase (EC 3.5.4.13), encoded by WP_012050233.1.
- DUTP + H2O => DUMP + H+ + Diphosphate in the cytosol. DUTP diphosphatase (EC 3.6.1.23), encoded by WP_012051052.1.
- DUMP + 5,10-Methylenetetrahydrofolate => 7,8-Dihydrofolate + DTMP in the cytosol. Thymidylate synthase (EC 2.1.1.45), encoded by WP_011951674.1 or WP_012049971.1.
- ATP + DTMP <=> ADP + DTDP in the cytosol. DTMP kinase (EC 2.7.4.9), encoded by WP_011951332.1.
- ATP + DTDP <=> ADP + DTTP in the cytosol. Nucleoside-diphosphate kinase (ATP:dTDP) (EC 2.7.4.6), encoded by WP_011950883.1.
- DTTP + H2O => DTMP + H+ + Diphosphate in the cytosol. Nucleoside triphosphate pyrophosphorylase (dttp) (EC 3.6.1.19), encoded by WP_011951104.1.
- ATP + DUDP <=> ADP + DUTP in the cytosol. Nucleoside-diphosphate kinase (ATP:dUDP) (EC 2.7.4.6), encoded by WP_011950883.1.
- DCTP + H2O => DCMP + H+ + Diphosphate in the cytosol. Nucleoside triphosphate pyrophosphorylase (dctp) (EC 3.6.1.65), encoded by WP_011951104.1 or WP_011951462.1.
- Deoxyadenosine + H+ + H2O => Deoxyinosine + Ammonium in the cytosol. Deoxyadenosine deaminase (EC 3.5.4.4), encoded by WP_012048698.1.
- Deoxycytidine + H+ + H2O => Deoxyuridine + Ammonium in the cytosol. Deoxycytidine deaminase (EC 3.5.4.5), encoded by WP_012050234.1.
- ATP + Deoxyuridine => ADP + DUMP + H+ in the cytosol. Deoxyuridine kinase (ATP:Deoxyuridine) (EC 2.7.1.21), encoded by WP_012049998.1.
- 2 GTP => 2 Diphosphate + Cyclic diguanosine monophosphate in the cytosol. Diguanylate cyclase, encoded by WP_011951101.1 or WP_011951252.1 or WP_011951999.1 or WP_011952159.1 or WP_012048876.1 or WP_012049656.1 or WP_012049734.1 or WP_012050152.1 or WP_081435214.1.
- GTP + 2 H2O => GMP + 2 H+ + 2 Phosphate in the cytosol. GTP diphosphohydrolase (EC 3.6.1.5), encoded by WP_011950760.1.
- GTP + H+ + H2O => Ammonium + XTP in the cytosol. GTP amine hydrolysis (spontaneous), spontaneous (no gene).
- H2O + XTP => H+ + Diphosphate + Xanthosine 5'-phosphate in the cytosol. Nucleoside triphosphate pyrophosphorylase (xtp) (EC 3.6.1.66), encoded by WP_011951416.1.
- H2O + 5-Phosphoguanylyl(3->5)guanosine => 2 GMP + H+ in the cytosol. Linear diguanylate phosphodiesterase, no gene assigned.
- ATP + GDP <=> ADP + GTP in the cytosol. Nucleoside-diphosphate kinase (ATP:GDP) (EC 2.7.4.6), encoded by WP_011950883.1.
- ATP + UDP <=> ADP + UTP in the cytosol. Nucleoside-diphosphate kinase (ATP:UDP) (EC 2.7.4.6), encoded by WP_011950883.1.
- H2O + UTP => H+ + Diphosphate + UMP in the cytosol. Nucleoside triphosphate pyrophosphorylase (utp) (EC 3.6.1.8), encoded by WP_011951104.1.
- ATP + UMP <=> ADP + UDP in the cytosol. UMP kinase (EC 2.7.4.4), encoded by WP_011951310.1 or WP_012048672.1.
- ATP + H+ + Nicotinate D-ribonucleotide <=> Deamino-NAD+ + Diphosphate in the cytosol. Nicotinate-nucleotide adenylyltransferase (EC 2.7.7.18), encoded by WP_012048755.1.
- GTP + H2O => GMP + H+ + Diphosphate in the cytosol. Nucleoside triphosphate pyrophosphorylase (gtp) (EC 3.6.1.8), encoded by WP_011951104.1 or WP_011951462.1.
- ATP + H2O => AMP + H+ + Diphosphate in the cytosol. Nucleoside triphosphate pyrophosphorylase (atp) (EC 3.6.1.8), encoded by WP_011951104.1.
- ADP + Reduced thioredoxin => DADP + H2O + Oxidized thioredoxin in the cytosol. Ribonucleoside-diphosphate reductase (ADP) (EC 1.17.4.1), encoded by WP_012048890.1.
- ATP + DAMP <=> ADP + DADP in the cytosol. Deoxyadenylate kinase (EC 2.7.4.3), encoded by WP_011950961.1 or WP_011952175.1.
- ATP + DADP <=> ADP + DATP in the cytosol. Nucleoside-diphosphate kinase (ATP:dADP) (EC 2.7.4.6), encoded by WP_011950883.1.
- DATP + H2O => DAMP + H+ + Diphosphate in the cytosol. Nucleoside triphosphate pyrophosphorylase (datp) (EC 3.6.1.19), encoded by WP_011951104.1.
- GDP + Reduced thioredoxin => DGDP + H2O + Oxidized thioredoxin in the cytosol. Ribonucleoside-diphosphate reductase (GDP) (EC 1.17.4.1), encoded by WP_012048890.1.
- ATP + DGMP <=> ADP + DGDP in the cytosol. Deoxyguanylate kinase (dGMP:ATP) (EC 2.7.4.8), encoded by WP_011951427.1 or WP_012048922.1.
- ATP + DGDP <=> ADP + DGTP in the cytosol. Nucleoside-diphosphate kinase (ATP:dGDP) (EC 2.7.4.6), encoded by WP_011950883.1.
- DGTP + H2O => DGMP + H+ + Diphosphate in the cytosol. Nucleoside triphosphate pyrophosphorylase (dgtp) (EC 3.6.1.19), encoded by WP_011951104.1 or WP_011951462.1.
- DGTP + H2O => Deoxyguanosine + Inorganic triphosphate in the cytosol. Nucleoside triphosphate tripolyhydrolase (EC 3.1.5.1), encoded by WP_012050121.1.
- Reduced thioredoxin + UDP => DUDP + H2O + Oxidized thioredoxin in the cytosol. Ribonucleoside-diphosphate reductase (UDP) (EC 1.17.4.1), encoded by WP_012048890.1.
- ATP + Flavodoxin (reduced) - obsolete => DATP + H2O + Flavodoxin (oxidized) - obsolete in the cytosol. Ribonucleoside-triphosphate reductase (ATP) (flavodoxin), no gene assigned.
- ATP + Thymidine => ADP + DTMP + H+ in the cytosol. Thymidine kinase (ATP:thymidine) (EC 2.7.1.21), encoded by WP_012049998.1.

Subsystem: Nucleotide Salvage Pathway